Predicted complex BST1-GXYLT2-IMMP1L
Organism: Homo sapiens
Complex Portal accession: CPX-16579

Components:
GXYLT2 (Glucoside xylosyltransferase 2, UniProt A0PJZ3)
BST1 (ADP-ribosyl cyclase/cyclic ADP-ribose hydrolase 2, UniProt Q10588)
IMMP1L (Mitochondrial inner membrane protease subunit 1, UniProt Q96LU5)

hu.MAP: huMAP3_13811.1
Evidence: machine learning method evidence used in automatic assertion (ECO:0008004)